# Fusobacterium polymorphum SB016

Carbohydrate-active enzymes of this genome, by CAZy family (locus or protein name [GenBank protein]).
Taxonomy ID: 76857
Lineage: cellular organisms; Bacteria; Fusobacteriati; Fusobacteriota; Fusobacteriia; Fusobacteriales; Fusobacteriaceae; Fusobacterium
Glycoside Hydrolases (GH) in 6 proteins; GlycosylTransferases (GT) in 28 proteins; Carbohydrate Esterases (CE) in 3 proteins; Carbohydrate-Binding Modules (CBM) in 3 proteins

GH32 (1): HUW82_04380 [WXZ54265.1]
GH73 (1): HUW82_02005 [WXZ53820.1]
GH77 (1): HUW82_06360 (MalQ) [WXZ54641.1]
GH191 (1): HUW82_08405 [WXZ55660.1]
GT1 (1): HUW82_02205 [WXZ53860.1]
GT2 (6): HUW82_05125 [WXZ54404.1]; HUW82_01575 [WXZ53735.1]; HUW82_08225 [WXZ54987.1]; HUW82_04330 [WXZ54256.1]; HUW82_01500 [WXZ53720.1]; HUW82_02215 [WXZ53862.1]
GT4 (3): HUW82_04350 [WXZ54260.1]; HUW82_01485 [WXZ55629.1]; HUW82_04345 [WXZ54259.1]
GT4+CE4 (1): HUW82_03815 [WXZ54162.1]
GT5 (1): HUW82_06385 [WXZ54646.1]
GT9 (5): HUW82_08215 [WXZ54985.1]; HUW82_08205 [WXZ54983.1]; HUW82_04325 [WXZ54255.1]; HUW82_05750 [WXZ54524.1]; HUW82_08220 [WXZ54986.1]
GT19 (1): HUW82_07935 (LpxB) [WXZ54936.1]
GT28 (1): HUW82_09795 (MurG) [WXZ55277.1]
GT30 (1): HUW82_01900 (TrmB) [WXZ53799.1]
GT35 (1): HUW82_06365 [WXZ54642.1]
GT51 (2): HUW82_08295 [WXZ55001.1]; HUW82_08035 (PbpC) [WXZ54956.1]
GT101 (1): HUW82_04320 [WXZ54254.1]
GT104 (1): HUW82_07145 (EarP) [WXZ54792.1]
GT119 (2): HUW82_00005 [WXZ53466.1]; HUW82_05530 (RodA) [WXZ54481.1]
GTnc (1): HUW82_01515 [WXZ53723.1]
CE9 (1): HUW82_04925 (NagA) [WXZ54366.1]
CE11 (1): HUW82_07955 (LpxC) [WXZ54940.1]
CBM48+GH13 (2): HUW82_06715 [WXZ54710.1]; HUW82_06370 (GlgB) [WXZ54643.1]
CBM50+CBM50 (1): HUW82_08510 [WXZ55043.1]